Organism: Bradyrhizobium manausense. Proteins placed by automatic annotation (unreviewed entries).

Other members. Genes: AOQ71_26355 (A0A0R3D8J0)

Pathway: hopanoid biosynthesis (secondary metabolite biosynthesis) in Bradyrhizobium manausense.
